Acinetobacter baumannii WCHAB005133

Carbohydrate-active enzymes of this genome, by CAZy family (locus or protein name [GenBank protein]).
Taxonomy ID: 470
Lineage: cellular organisms; Bacteria; Pseudomonadati; Pseudomonadota; Gammaproteobacteria; Moraxellales; Moraxellaceae; Acinetobacter; Acinetobacter calcoaceticus/baumannii complex
Glycoside Hydrolases (GH) in 16 proteins; GlycosylTransferases (GT) in 24 proteins; Carbohydrate Esterases (CE) in 4 proteins; Carbohydrate-Binding Modules (CBM) in 5 proteins

GH3
  C5B74_16260 [AVE91528.1]
GH23
  C5B74_04365 [AVE89355.1]
  C5B74_04385 [AVE89358.1]
  C5B74_02665 [AVE89060.1]
  C5B74_05250 [AVE89520.1]
  C5B74_18005 [AVE91842.1]
GH23+CBM50+CBM50+CBM50+CBM50+CBM50+CBM50+CBM50+CBM50
  C5B74_13180 [AVE90976.1]
GH25
  C5B74_17960 [AVE91833.1]
GH103
  C5B74_18910 [AVE91999.1]
  C5B74_06255 (MltB) [AVE89706.1]
GH108
  C5B74_12455 [AVE90850.1]
  C5B74_05305 [AVE89531.1]
  C5B74_13305 [AVE92144.1]
GHnc
  C5B74_04835 (MltG) [AVE89444.1]
  C5B74_06250 [AVE89705.1]
GT2
  C5B74_14145 (PgaC) [AVE91152.1]
  C5B74_16160 [AVE91508.1]
  C5B74_06715 [AVE89788.1]
  C5B74_18625 [AVE91950.1]
  C5B74_04545 [AVE89388.1]
  C5B74_07060 (PgaC) [AVE89854.1]
  C5B74_05375 [AVE89543.1]
  C5B74_03075 [AVE89128.1]
  C5B74_18615 [AVE91948.1]
GT4
  C5B74_18605 [AVE91946.1]
  C5B74_03080 [AVE89129.1]
  C5B74_16570 [AVE91586.1]
  C5B74_16250 [AVE91526.1]
GT19
  C5B74_10025 [AVE90393.1]
GT20
  C5B74_14855 (fragment) [AVE92160.1]
GT25
  C5B74_03090 [AVE89131.1]
GT28
  C5B74_01065 (MurG) [AVE88771.1]
GT30
  C5B74_01185 [AVE88795.1]
GT51
  C5B74_13895 (MtgA) [AVE91107.1]
  C5B74_06440 (MrcB) [AVE89739.1]
  C5B74_01805 (PonA) [AVE92033.2]
GT119
  C5B74_06260 (RodA) [AVE89707.1]
  C5B74_17505 (FtsW) [AVE91751.1]
GT129
  C5B74_18620 [AVE91949.1]
CE4
  C5B74_07055 (PgaB) [AVE89853.1]
  C5B74_00995 (PuuE) [AVE88757.1]
CE4+GH153
  C5B74_14150 (PgaB) [AVE91153.1]
CE11
  C5B74_01095 [AVE88777.1]
CBM50
  C5B74_05660 [AVE89600.1]
  C5B74_00925 [AVE88744.1]
  C5B74_18075 [AVE91851.1]
  C5B74_14770 [AVE91263.1]